Organism: Bacillus methanolicus MGA3. Proteins placed by automatic annotation (unreviewed entries).

Sub-pathway: heme O from protoheme
Step 1 of 1: heme o synthase (EC 2.5.1.141). Genes: ctaB2 (BMMGA3_05440, I3DYX0)
  heme b + (2E,6E)-farnesyl diphosphate + H2O = Fe(II)-heme o + diphosphate [RHEA:28070]

Pathway: heme O biosynthesis (porphyrin-containing compound metabolism) in Bacillus methanolicus MGA3.
